A KEGG organism pathway
Organism: Fusobacterium periodonticum (Prokaryotes > Bacteria > Fusobacteriota > Fusobacterium)
Projected from a reference pathway through KEGG orthologs, so not all of it need apply to this organism.

[Interactions and regulation (reference wiring, genes placed by orthology)]
  D-Galactose activates C4N17_02580 [mglB].

[Genes]
  C4N17_02580: galactose/glucose ABC transporter substrate-binding protein MglB [K10540]
  C4N17_00295: OmpA family protein [K02557]

The pathway described above: Bacterial chemotaxis - Fusobacterium periodonticum
KEGG pathway fpei02030
Class: Cellular Processes > Cell motility
